Organism: Tenacibaculum holothuriorum. Proteins placed by automatic annotation (unreviewed entries).

Sub-pathway: CoA from (R)-pantothenate
Step 1 of 5: pantothenate kinase (EC 2.7.1.33). Genes: coaX (WH52_12110, A0A1Y2P9T6)
  (R)-pantothenate + ATP = (R)-4'-phosphopantothenate + ADP + H(+) [RHEA:16373]
Step 3 of 5: phosphopantothenoylcysteine decarboxylase (EC 4.1.1.36); phosphopantothenate--cysteine ligase (CTP) (EC 6.3.2.5). Genes: coaBC (WH52_10115, A0A1Y2PBL1)
  N-[(R)-4-phosphopantothenoyl]-L-cysteine + H(+) = (R)-4'-phosphopantetheine + CO2 [RHEA:16793]
  (R)-4'-phosphopantothenate + L-cysteine + CTP = N-[(R)-4-phosphopantothenoyl]-L-cysteine + CMP + diphosphate + H(+) [RHEA:19397]
Step 4 of 5: pantetheine-phosphate adenylyltransferase (EC 2.7.7.3). Genes: coaD (WH52_10445, A0A1Y2PBI5)
  (R)-4'-phosphopantetheine + ATP + H(+) = 3'-dephospho-CoA + diphosphate [RHEA:19801]
Step 5 of 5: dephospho-CoA kinase (EC 2.7.1.24). Genes: coaE (WH52_06375, A0A1Y2PFZ4)
  3'-dephospho-CoA + ATP = ADP + CoA + H(+) [RHEA:18245]

Pathway: coenzyme A biosynthesis (cofactor biosynthesis) in Tenacibaculum holothuriorum.
